Carbohydrate-active enzymes of one genome, by CAZy family (locus or protein name [GenBank protein]).
Glycoside Hydrolases (GH) in 27 proteins; GlycosylTransferases (GT) in 43 proteins; Polysaccharide Lyases (PL) in 1 proteins; Carbohydrate Esterases (CE) in 4 proteins; Auxiliary Activitys (AA) in 3 proteins; Carbohydrate-Binding Modules (CBM) in 14 proteins

GH3
  ACJJIA_15600 [YAA08865.1]
  ACJJIA_07815 (NagZ) [YAA11770.1]
GH12
  ACJJIA_05085 [YAA11254.1]
GH13
  ACJJIA_01555 [YAA10574.1]
  ACJJIA_01420 [YAA10547.1]
  ACJJIA_01455 [YAA10554.1]
  ACJJIA_01445 [YAA10552.1]
GH16
  ACJJIA_05130 [YAA11262.1]
GH16+CBM32+CBM32
  ACJJIA_05125 [YAA11261.1]
GH18
  ACJJIA_17665 [YAA09268.1]
  ACJJIA_00115 [YAA10298.1]
GH23
  ACJJIA_07765 [YAA11760.1]
  ACJJIA_05395 [YAA11308.1]
  ACJJIA_00635 [YAA10402.1]
  ACJJIA_04710 (MltF) [YAA11179.1]
  ACJJIA_18440 [YAA09414.1]
GH23+CBM50+CBM50+CBM50
  ACJJIA_13645 [YAA08500.1]
GH31
  ACJJIA_01460 [YAA10555.1]
GH65
  ACJJIA_12985 [YAA08370.1]
GH103
  ACJJIA_20600 [YAA09813.1]
  ACJJIA_03560 (MltB) [YAA10960.1]
GH178
  ACJJIA_06315 [YAA11488.1]
GH191
  ACJJIA_11925 [YAA08165.1]
GHnc
  ACJJIA_00750 [YAA10425.1]
  ACJJIA_14670 [YAA08682.1]
GT1
  ACJJIA_14890 [YAA08726.1]
GT2
  ACJJIA_01165 [YAA10498.1]
  ACJJIA_21375 [YAA09953.1]
  ACJJIA_09665 [YAA12127.1]
  ACJJIA_09545 [YAA12104.1]
  ACJJIA_07690 [YAA11747.1]
  ACJJIA_21370 [YAA09952.1]
  ACJJIA_07635 [YAA11736.1]
  ACJJIA_07675 [YAA11744.1]
  ACJJIA_04695 [YAA11176.1]
  ACJJIA_17775 [YAA09289.1]
  ACJJIA_21605 [YAA09998.1]
GT2+GT2
  ACJJIA_17740 [YAA09282.1]
GT4
  ACJJIA_08185 [YAA11843.1]
  ACJJIA_01160 [YAA10497.1]
  ACJJIA_17390 [YAA09217.1]
  ACJJIA_06355 [YAA11496.1]
  ACJJIA_17770 [YAA09288.1]
  ACJJIA_07665 [YAA11742.1]
  ACJJIA_07620 [YAA11733.1]
  ACJJIA_07670 [YAA11743.1]
  ACJJIA_01200 [YAA10505.1]
  ACJJIA_06085 [YAA11443.1]
  ACJJIA_06305 [YAA11486.1]
GT4+GT2
  ACJJIA_22165 [YAA10107.1]
GT8
  ACJJIA_07205 [YAA11655.1]
GT14
  ACJJIA_17760 (fragment) [YAA09286.1]
GT19
  ACJJIA_05645 (LpxB) [YAA11357.1]
GT25
  ACJJIA_16965 [YAA09132.1]
GT28
  ACJJIA_04355 (MurG) [YAA11109.1]
GT30
  ACJJIA_01170 (WaaA) [YAA10499.1]
GT51
  ACJJIA_20745 [YAA09839.1]
  ACJJIA_19605 (MrcB) [YAA09627.1]
  ACJJIA_11210 (PbpC) [YAA12429.1]
GT107+GT107
  ACJJIA_17725 (fragment) [YAA09279.1]
GT119
  ACJJIA_04350 (FtsW) [YAA11108.1]
  ACJJIA_03555 (RodA) [YAA10959.1]
GT121
  ACJJIA_01145 [YAA10494.1]
GTnc
  ACJJIA_17730 (fragment) [YAA09280.1]
  ACJJIA_22160 [YAA10106.1]
  ACJJIA_17745 [YAA09283.1]
  ACJJIA_07625 [YAA11734.1]
PL14
  ACJJIA_13585 [YAA08489.1]
CE4
  ACJJIA_15370 [YAA08819.1]
  ACJJIA_06235 [YAA11472.1]
CE9
  ACJJIA_03825 (NagA) [YAA11009.1]
CE11
  ACJJIA_04380 (LpxC) [YAA11113.1]
AA10+CBM12+CBM12
  ACJJIA_13480 [YAA08468.1]
AA10+CBM5
  ACJJIA_12770 [YAA08328.1]
AA10+CBM73
  ACJJIA_01820 (GbpA) [YAA10627.1]
CBM2+CBM2
  ACJJIA_06090 [YAA11444.1]
CBM5+CBM5+GH19
  ACJJIA_03140 [YAA10881.1]
CBM13
  ACJJIA_13290 [YAA08430.1]
CBM32
  ACJJIA_08110 [YAA11828.1]
CBM32+CBM32
  ACJJIA_08895 [YAA11978.1]
CBM48+GH13
  ACJJIA_02065 (PulA) [YAA10675.1]
CBM50
  ACJJIA_20650 [YAA09821.1]
  ACJJIA_15515 [YAA08848.1]
  ACJJIA_21890 [YAA10053.1]

The entry described above is Microbulbifer sp. EKSA007.